Pathway: Aminobenzoate degradation - Paralysiella testudinis
KEGG pathway ptes00627
Organism: Paralysiella testudinis (Prokaryotes > Bacteria > Betaproteobacteria > Paralysiella)
The steps and any description are KEGG's general ones. This genome's genes are matched to them by orthology.
Class: Metabolism > Xenobiotics biodegradation and metabolism

Reactions
  Phenol => 4-Hydroxybenzoate. 4-Hydroxybenzoate <=> Phenol + CO2 (R01238, EC 4.1.1.61). Catalysed by flavin prenyltransferase: JQU52_12855.
  Benzamide => Benzoate. Benzamide + H2O <=> Benzoate + Ammonia (R05590, EC 3.5.1.4). Catalysed by amidase: JQU52_02610.
